Pathway: RNA degradation - Rosa chinensis (China rose)
KEGG pathway rcn03018
Organism: Rosa chinensis (China rose) (Eukaryotes > Plants > Eudicots > Rose family)
Projected from a reference pathway through KEGG orthologs, so not all of it need apply to this organism.
Class: Genetic Information Processing > Folding, sorting and degradation

## Interactions and regulation (reference wiring, genes placed by orthology)
112169988 [PABPC] group (112169988 [PABPC], 112170249 [PABPC], 112171229 [PABPC], 112192335 [PABPC]) activates 112166597 [CNOT7_8] group (112166597 [CNOT7_8], 112172854 [CNOT7_8], 112173025 [CNOT7_8], 112184428 [CNOT7_8], 112184429 [CNOT7_8], 112184482 [CNOT7_8], 112184534 [CNOT7_8], 112185192 [CNOT7_8], 112185193 [CNOT7_8], 112185198 [CNOT7_8], 112185199 [CNOT7_8], 112188238 [CNOT7_8], 112189110 [CNOT7_8], 112192657 [CNOT7_8]).

## Genes
112192368: exosome complex component CSL4 [K07573]
112170059: exosome complex component RRP4 homolog [K03679]
112177269: putative exosome complex component rrp40 isoform X1 [K03681]
112195134: exosome complex component RRP43 [K12586]
112166948: exosome complex component RRP41-like [K12587]
112194695: exosome complex component RRP41-like [K12587]
112187835: exosome complex component RRP42 [K12589]
112196023: exosome complex component RRP42 isoform X1 [K12589]
112172970: exosome complex component RRP41 homolog isoform X1 [K11600]
112173214: exosome complex component RRP41 homolog isoform X1 [K11600]
112179411: exosome complex component RRP41 homolog isoform X1 [K11600]
112198047: exosome complex component RRP41 homolog [K11600]
112172900: exosome complex exonuclease RRP46 homolog [K12590]
112192099: exosome complex component RRP45A [K03678]
112185902: exosome complex exonuclease RRP44 homolog A [K12585; EC 3.1.13.-]
112194655: LOW QUALITY PROTEIN: protein RRP6-like 2 [K12591; EC 3.1.13.-]
112174739: uncharacterized protein LOC112174739 [K12592]
112202457: uncharacterized protein LOC112202457 [K12593]
112166787: terminal nucleotidyltransferase 4B [K03514; EC 2.7.7.19]
112178558: DExH-box ATP-dependent RNA helicase DExH9 [K12598; EC 5.6.2.6]
112197468: DExH-box ATP-dependent RNA helicase DExH10 [K12598; EC 5.6.2.6]
112168467: DExH-box ATP-dependent RNA helicase DExH11 isoform X1 [K12599; EC 5.6.2.6]
112176355: tetratricopeptide repeat protein SKI3 [K12600]
112193208: WD repeat-containing protein VIP3 [K12602]
112175770: carbon catabolite repressor protein 4 homolog 4 isoform X1 [K12603; EC 3.1.13.4]
112185978: carbon catabolite repressor protein 4 homolog 1 isoform X2 [K12603; EC 3.1.13.4]
112192383: carbon catabolite repressor protein 4 homolog 1 [K12603; EC 3.1.13.4]
112175793: CCR4-NOT transcription complex subunit 1 isoform X1 [K12604]
112165161: probable NOT transcription complex subunit VIP2 isoform X1 [K12605]
112177112: general negative regulator of transcription subunit 3 isoform X1 [K12580]
112192415: uncharacterized protein LOC112192415 [K10643; EC 2.3.2.27]
112202134: uncharacterized protein LOC112202134 isoform X1 [K10643; EC 2.3.2.27]
112166597: probable CCR4-associated factor 1 homolog 11 [K12581]
112172854: probable CCR4-associated factor 1 homolog 11 isoform X1 [K12581]
112173025: probable CCR4-associated factor 1 homolog 7 [K12581]
112184428: probable CCR4-associated factor 1 homolog 11 [K12581]
112184429: probable CCR4-associated factor 1 homolog 11 [K12581]
112184482: probable CCR4-associated factor 1 homolog 11 [K12581]
112184534: probable CCR4-associated factor 1 homolog 11 [K12581]
112185192: probable CCR4-associated factor 1 homolog 11 [K12581]
112185193: probable CCR4-associated factor 1 homolog 11 [K12581]
112185198: probable CCR4-associated factor 1 homolog 11 [K12581]
112185199: probable CCR4-associated factor 1 homolog 11 [K12581]
112188238: probable CCR4-associated factor 1 homolog 6 [K12581]
112189110: probable CCR4-associated factor 1 homolog 6 [K12581]
112192657: probable CCR4-associated factor 1 homolog 11 [K12581]
112167368: CCR4-NOT transcription complex subunit 9 [K12606]
112184992: CCR4-NOT transcription complex subunit 9 [K12606]
112200363: CCR4-NOT transcription complex subunit 9 isoform X1 [K12606]
112186185: CCR4-NOT transcription complex subunit 10 isoform X1 [K12607]
112164441: ABC transporter I family member 20 [K12608]
112170002: ABC transporter I family member 19 isoform X1 [K12608]
112183674: LOW QUALITY PROTEIN: ABC transporter I family member 20-like [K12608]
112191543: ABC transporter I family member 20 [K12608]
112176873: DExH-box ATP-dependent RNA helicase DExH3 [K14442; EC 5.6.2.6]
112186303: DExH-box ATP-dependent RNA helicase DExH6 [K14442; EC 5.6.2.6]
112192770: DExH-box ATP-dependent RNA helicase DExH1 [K14442; EC 5.6.2.6]
112197199: DExH-box ATP-dependent RNA helicase DExH5, mitochondrial isoform X1 [K14442; EC 5.6.2.6]
112197315: DExH-box ATP-dependent RNA helicase DExH3 isoform X1 [K14442; EC 5.6.2.6]
112167874: poly(A)-specific ribonuclease PARN isoform X1 [K01148; EC 3.1.13.4]
112170541: poly(A)-specific ribonuclease PARN-like [K01148; EC 3.1.13.4]
112169988: polyadenylate-binding protein 2 [K13126]
112170249: polyadenylate-binding protein 2 [K13126]
112171229: polyadenylate-binding protein 3 [K13126]
112192335: polyadenylate-binding protein 7 [K13126]
112165798: mRNA-decapping enzyme-like protein [K12611; EC 3.-.-.-]
112193478: mRNA-decapping enzyme-like protein [K12611; EC 3.-.-.-]
112174235: mRNA-decapping enzyme subunit 2 isoform X1 [K12613; EC 3.6.1.62]
112181470: DEAD-box ATP-dependent RNA helicase 8 [K12614; EC 5.6.2.7]
112167379: enhancer of mRNA-decapping protein 4 isoform X1 [K12616]
112166634: protein PAT1 homolog [K12617]
112183624: protein PAT1 homolog 2 [K12617]
112169420: 5'-3' exoribonuclease 3 isoform X1 [K12619; EC 3.1.13.-]
112187067: sm-like protein LSM1B [K12620]
112187762: sm-like protein LSM1B [K12620]
112202049: sm-like protein LSM2 [K12621]
112169342: sm-like protein LSM3B [K12622]
112169462: probable U6 snRNA-associated Sm-like protein LSm4 isoform X2 [K12623]
112188373: sm-like protein LSM5 isoform X1 [K12624]
112188066: sm-like protein LSM36B [K12625]
112182391: sm-like protein LSM7 [K12626]
112182993: sm-like protein LSM8 [K12627]
112168427: cytosolic enolase 3 [K01689; EC 4.2.1.11]
112177086: enolase 1, chloroplastic [K01689; EC 4.2.1.11]
112192478: enolase [K01689; EC 4.2.1.11]
112194724: enolase [K01689; EC 4.2.1.11]
112185665: polyribonucleotide nucleotidyltransferase 2, mitochondrial [K00962; EC 2.7.7.8]
112193412: probable polyribonucleotide nucleotidyltransferase 1, chloroplastic isoform X4 [K00962; EC 2.7.7.8]
112202462: ATP-dependent DNA helicase RecQ isoform X1 [K03654; EC 5.6.2.4]
112164665: ATP-dependent 6-phosphofructokinase 2 [K00850; EC 2.7.1.11]
112172108: ATP-dependent 6-phosphofructokinase 6 isoform X1 [K00850; EC 2.7.1.11]
112187986: ATP-dependent 6-phosphofructokinase 5, chloroplastic [K00850; EC 2.7.1.11]
112188750: ATP-dependent 6-phosphofructokinase 6 [K00850; EC 2.7.1.11]
112189773: ATP-dependent 6-phosphofructokinase 6 isoform X1 [K00850; EC 2.7.1.11]
112194105: ATP-dependent 6-phosphofructokinase 4, chloroplastic [K00850; EC 2.7.1.11]
112170424: heat shock 70 kDa protein, mitochondrial [K04043]
112189510: heat shock 70 kDa protein, mitochondrial [K04043]
112166549: ruBisCO large subunit-binding protein subunit beta, chloroplastic isoform X1 [K04077; EC 5.6.1.7]
112174173: chaperonin CPN60-1, mitochondrial [K04077; EC 5.6.1.7]
112188228: chaperonin CPN60-like 2, mitochondrial [K04077; EC 5.6.1.7]
112198018: chaperonin CPN60-2, mitochondrial isoform X4 [K04077; EC 5.6.1.7]
112198547: LOW QUALITY PROTEIN: ruBisCO large subunit-binding protein subunit beta, chloroplastic [K04077; EC 5.6.1.7]
112201764: ruBisCO large subunit-binding protein subunit alpha [K04077; EC 5.6.1.7]
112202367: chaperonin 60 subunit alpha 2, chloroplastic isoform X1 [K04077; EC 5.6.1.7]
112202028: 30S ribosomal protein 2, chloroplastic [K28431]
